A KEGG organism pathway
Organism: Neisseria dentiae (Prokaryotes > Bacteria > Betaproteobacteria > Neisseria)
The steps and any description are KEGG's general ones. This genome's genes are matched to them by orthology.

Reaction sequence 1 (genes listed for only part of it)
1. Chorismate <=> 4-Hydroxybenzoate. 4-Hydroxybenzoate + Pyruvate <=> Chorismate (R01302, EC 4.1.3.40). Catalysed by chorismate lyase: H3L92_06200.
2. 4-Hydroxybenzoate + all-trans-Polyprenyl diphosphate => 4-Hydroxy-3-polyprenylbenzoate. all-trans-Polyprenyl diphosphate + 4-Hydroxybenzoate <=> 4-Hydroxy-3-polyprenylbenzoate + Diphosphate (R05000, EC 2.5.1.39). Catalysed by 4-hydroxybenzoate polyprenyltransferase: ubiA (H3L92_06210).
3. 4-Hydroxy-3-polyprenylbenzoate => 2-Polyprenylphenol. 2-Polyprenylphenol + CO2 <=> 4-Hydroxy-3-polyprenylbenzoate (R04985, EC 4.1.1.98). Catalysed by 4-hydroxy-3-polyprenylbenzoate decarboxylase: ubiD (H3L92_08605); flavin prenyltransferase: H3L92_04430, H3L92_09540.
4. 2-Polyprenylphenol => 2-Polyprenyl-6-hydroxyphenol. 2-Polyprenylphenol + NADPH + H+ + Oxygen <=> 2-Polyprenyl-6-hydroxyphenol + NADP+ + H2O (R08768, EC 1.14.13.240). Catalysed by 2-polyprenylphenol 6-hydroxylase: H3L92_02665.
5. 2-Polyprenyl-6-hydroxyphenol => 2-Polyprenyl-6-methoxyphenol. 2-Polyprenyl-6-hydroxyphenol + S-Adenosyl-L-methionine <=> 2-Polyprenyl-6-methoxyphenol + S-Adenosyl-L-homocysteine (R08769, EC 2.1.1.222). Catalysed by 2-polyprenyl-6-hydroxyphenyl methylase / 3-demethylubiquinone-9 3-methyltransferase: ubiG (H3L92_00150).
6. 2-Polyprenyl-6-methoxyphenol => 2-Methoxy-6-all-trans-polyprenyl-1,4-benzoquinol. Reaction R12658. No gene is listed for this step.
7. 2-Methoxy-6-all-trans-polyprenyl-1,4-benzoquinol => 5-Methoxy-2-methyl-3-(all-trans-polyprenyl)benzene-1,4-diol. S-Adenosyl-L-methionine + 2-Methoxy-6-all-trans-polyprenyl-1,4-benzoquinol <=> S-Adenosyl-L-homocysteine + 5-Methoxy-2-methyl-3-(all-trans-polyprenyl)benzene-1,4-diol (R09737, EC 2.1.1.201). Catalysed by demethylmenaquinone methyltransferase / 2-methoxy-6-polyprenyl-1,4-benzoquinol methylase: ubiE (H3L92_04575).
8. 5-Methoxy-2-methyl-3-(all-trans-polyprenyl)benzene-1,4-diol => 3-Demethylubiquinol. Reaction R12067. No gene is listed for this step.
9. 3-Demethylubiquinol => Ubiquinol. S-Adenosyl-L-methionine + 3-Demethylubiquinol <=> S-Adenosyl-L-homocysteine + Ubiquinol (R12657, EC 2.1.1.64). Catalysed by 2-polyprenyl-6-hydroxyphenyl methylase / 3-demethylubiquinone-9 3-methyltransferase: ubiG.

Further reactions
1,4-Dihydroxy-2-naphthoate + all-trans-Polyprenyl diphosphate => Demethylmenaquinol. all-trans-Polyprenyl diphosphate + 1,4-Dihydroxy-2-naphthoate <=> Demethylmenaquinol + Diphosphate + CO2 (R10757, EC 2.5.1.74). Catalysed by 1,4-dihydroxy-2-naphthoate polyprenyltransferase: menA (H3L92_09500).
Demethylmenaquinol => Menaquinol. Demethylmenaquinol + S-Adenosyl-L-methionine <=> Menaquinol + S-Adenosyl-L-homocysteine (R09736, EC 2.1.1.163). Catalysed by demethylmenaquinone methyltransferase / 2-methoxy-6-polyprenyl-1,4-benzoquinol methylase: ubiE.
Phylloquinone => Phylloquinol. Phylloquinone + NADH + H+ <=> Phylloquinol + NAD+ (R03816, EC 1.6.5.2). Catalysed by NAD(P)H dehydrogenase (quinone): wrbA (H3L92_12450).
Menaquinone => Menaquinol. Menaquinone + H+ + NADH <=> Menaquinol + NAD+ (R02964, EC 1.6.5.2). Catalysed by NAD(P)H dehydrogenase (quinone): wrbA.
3-(4-Hydroxyphenyl)pyruvate => Homogentisate. 3-(4-Hydroxyphenyl)pyruvate + Oxygen <=> Homogentisate + CO2 (R02521, EC 1.13.11.27). Catalysed by 4-hydroxyphenylpyruvate dioxygenase: hppD (H3L92_00055).
2-Polyprenyl-6-methoxy-1,4-benzoquinone + S-Adenosyl-L-methionine <=> 2-Polyprenyl-3-methyl-6-methoxy-1,4-benzoquinone + S-Adenosyl-L-homocysteine (R08774). Catalysed by demethylmenaquinone methyltransferase / 2-methoxy-6-polyprenyl-1,4-benzoquinol methylase: ubiE.

This pathway is Ubiquinone and other terpenoid-quinone biosynthesis - Neisseria dentiae.
KEGG pathway ndn00130
Class: Metabolism > Metabolism of cofactors and vitamins

Ubiquinone (UQ), also called coenzyme Q, and plastoquinone (PQ) are electron carriers in oxidative phosphorylation and photosynthesis, respectively. The quinoid nucleus of ubiquinone is derived from the shikimate pathway; 4-hydroxybenzoate is directly formed from chorismate in bacteria, while it can be formed from either chorismate or tyrosine in yeast. The following biosynthesis of terpenoid moiety involves reactions of prenylation, decarboxylation, and three hydroxylations alternating with three methylations. The order of these reactions are somewhat different between bacteria and yeast. Phylloquinone (vitamin K1), menaquinone (vitamin K2), and tocopherol (vitamin E) are fat-soluble vitamins. Phylloquinone is a compound present in all photosynthetic plants serving as a cofactor for photosystem I-mediated electron transport. Menaquinone is an obligatory component of the electron-transfer pathway in bacteria.
